A KEGG organism pathway
Organism: Ignicoccus hospitalis (Prokaryotes > Archaea > Thermoproteota > Ignicoccus)
Derived from the reference map by orthology, which does not show that the pathway is active here.

Reactions:
  Selenate => Adenylyl selenate. ATP + Selenate <=> Diphosphate + Adenylyl selenate (R04929, EC 2.7.7.4). Catalysed by sulfate adenylyltransferase: Igni_0970.
  L-Selenocysteine => L-Selenocystathionine. O-Phosphorylhomoserine + L-Selenocysteine <=> L-Selenocystathionine + Orthophosphate (R04944, EC 2.5.1.48). Catalysed by cystathionine gamma-synthase: Igni_1102.
  Selenohomocysteine => L-Selenomethionine. Selenohomocysteine + 5-Methyltetrahydropteroyltri-L-glutamate <=> L-Selenomethionine + Tetrahydropteroyltri-L-glutamate (R09365, EC 2.1.1.14). Catalysed by 5-methyltetrahydropteroyltriglutamate--homocysteine methyltransferase: Igni_0747, Igni_0748.
  L-Selenomethionine => Selenomethionyl-tRNA(Met). ATP + L-Selenomethionine + tRNA(Met) <=> AMP + Diphosphate + Selenomethionyl-tRNA(Met) (R04773, EC 6.1.1.10). Catalysed by methionyl-tRNA synthetase: Igni_1155.
  L-Selenocysteine => L-Selenocystathionine. O-Succinyl-L-homoserine + L-Selenocysteine <=> L-Selenocystathionine + Succinate (R04946, EC 2.5.1.48). Catalysed by cystathionine gamma-synthase: Igni_1102.
  Selenite => Hydrogen selenide. Hydrogen selenide + 3 NADP+ + 3 H2O <=> Selenite + 3 NADPH + 5 H+ (R03596, EC 1.8.1.9). Catalysed by thioredoxin reductase (NADPH): Igni_0911.
  Methylselenic acid => Methaneselenol. 2 NADPH + 2 H+ + Methylselenic acid <=> 2 NADP+ + 2 H2O + Methaneselenol (R09372, EC 1.8.1.9). Catalysed by thioredoxin reductase (NADPH): Igni_0911.

Name of this pathway: Selenocompound metabolism - Ignicoccus hospitalis
KEGG pathway iho00450
Class: Metabolism > Metabolism of other amino acids
